L-phenylalanine degradation in Halcyon senegalensis

Class: Amino-acid degradation. Proteins placed by automatic annotation (unreviewed entries).

Sub-pathway: acetoacetate and fumarate from L-phenylalanine
Step 1 of 6: phenylalanine 4-monooxygenase (EC 1.14.16.1). Genes: Pah (HALSEN_R04537, A0A851YYA9)
  (6R)-L-erythro-5,6,7,8-tetrahydrobiopterin + L-phenylalanine + O2 = (4aS,6R)-4a-hydroxy-L-erythro-5,6,7,8-tetrahydrobiopterin + L-tyrosine [RHEA:20273]
Step 2 of 6: tyrosine transaminase (EC 2.6.1.5); aromatic-amino-acid transaminase (EC 2.6.1.57). Genes: Tat (HALSEN_R03826, A0A851ZCM1)
  L-tyrosine + 2-oxoglutarate = 3-(4-hydroxyphenyl)pyruvate + L-glutamate [RHEA:15093]
Step 4 of 6: homogentisate 1,2-dioxygenase (EC 1.13.11.5). Genes: Hgd (HALSEN_R07441, A0A851YWY2)
  homogentisate + O2 = 4-maleylacetoacetate + H(+) [RHEA:15449]
Step 5 of 6: maleylacetoacetate isomerase (EC 5.2.1.2); glutathione transferase (EC 2.5.1.18). Genes: Gstz1 (HALSEN_R00242, A0A851YBF4)
  4-maleylacetoacetate = 4-fumarylacetoacetate [RHEA:14817]
  RX + glutathione = an S-substituted glutathione + a halide anion + H(+) [RHEA:16437]
Step 6 of 6: fumarylacetoacetase (EC 3.7.1.2). Genes: Fah (HALSEN_R03210, A0A851YHI2)
  4-fumarylacetoacetate + H2O = acetoacetate + fumarate + H(+) [RHEA:10244]
